Organism: Tribonema minus. Proteins placed by automatic annotation (unreviewed entries).

Sub-pathway: 2-oxobutanoate from L-threonine
Step 1 of 1: threonine ammonia-lyase (EC 4.3.1.19). Genes: JKP88DRAFT_262196 (A0A835ZD82)
  L-threonine = 2-oxobutanoate + NH4(+) [RHEA:22108]

Sub-pathway: L-isoleucine from 2-oxobutanoate
Step 2 of 4: ketol-acid reductoisomerase (NADP(+)) (EC 1.1.1.86); ketol-acid reductoisomerase [NAD(P)(+)] (EC 1.1.1.383). Genes: JKP88DRAFT_49056 (A0A835Z8S5)
  (2R)-2,3-dihydroxy-3-methylbutanoate + NADP(+) = (2S)-2-acetolactate + NADPH + H(+) [RHEA:22068]
  (2R,3R)-2,3-dihydroxy-3-methylpentanoate + NADP(+) = (S)-2-ethyl-2-hydroxy-3-oxobutanoate + NADPH + H(+) [RHEA:13493]
Step 3 of 4: dihydroxy-acid dehydratase (EC 4.2.1.9). Genes: JKP88DRAFT_160193 (A0A835ZF89)
  (2R,3R)-2,3-dihydroxy-3-methylpentanoate = (S)-3-methyl-2-oxopentanoate + H2O [RHEA:27694]
  (2R)-2,3-dihydroxy-3-methylbutanoate = 3-methyl-2-oxobutanoate + H2O [RHEA:24809]

Not placed at a step:
Other members. Genes: JKP88DRAFT_346676 (A0A836CCG4)

Pathway: L-isoleucine biosynthesis (amino-acid biosynthesis) in Tribonema minus.
